Leuconostoc mesenteroides subsp. suionicum strain LT-38 (Tjmoutinho/Lactobacillus): Propanoate metabolism
Organism: Leuconostoc suionicum
6 reactions and 6 genes.
The model file names no subsystems; reactions are grouped by the subsystem or pathway that their identifiers have in BiGG, VMH, KEGG or MetaCyc, so a group may be only a fragment of its pathway.

1. (S)-2-Methyl-3-oxopropanoyl-CoA:pyruvate carboxyltransferase, EC 2.1.3.1
   Pyruvate + D-methylmalonyl-CoA ⇌ Oxaloacetate + Propionyl-CoA  (cytosol)
   Genes: 1511761_._4_._peg_._1417

2. Malonyl-CoA:pyruvate carboxytransferase, EC 2.1.3.1
   Pyruvate + Malonyl-CoA ⇌ Acetyl-CoA + Oxaloacetate  (cytosol)
   Genes: 1511761_._4_._peg_._1417

3. propanoyl-CoA:phosphate propanoyltransferase, EC 2.3.1.-, 2.3.1.222, 2.3.1.8
   Phosphate + Propionyl-CoA ⇌ CoA + Propionyl phosphate  (cytosol)
   Genes: 1511761_._4_._peg_._1655

4. ATP:propanoate phosphotransferase, EC 2.7.2.1, 2.7.2.15
   ATP + Propionate ⇌ ADP + Propionyl phosphate  (cytosol)
   Genes: 1511761_._4_._peg_._1469 or 1511761_._4_._peg_._687

5. 3-oxopropanoate:NADP+ oxidoreductase (CoA-malonylating), EC 1.2.1.-, 1.2.1.18, 1.2.1.75
   NADP + CoA + 3-Oxopropanoate ⇌ NADPH + H+ + Malonyl-CoA  (cytosol)
   Genes: 1511761_._4_._peg_._112

6. 2-Hydroxybutyrate:NAD+ oxidoreductase, EC 1.1.1.27
   NAD + 2-Hydroxybutyrate ⇌ NADH + H+ + 2-Oxobutyrate  (cytosol)
   Genes: 1511761_._4_._peg_._315